# RNA polymerase - Citrobacter youngae
KEGG pathway cyo03020
Organism: Citrobacter youngae (Prokaryotes > Bacteria > Enterobacteria > Citrobacter)
Genes are placed on KEGG's reference pathway by orthology. The organism may not use every step.
Class: Genetic Information Processing > Transcription

[Genes]
  rpoB (CD187_22735): DNA-directed RNA polymerase subunit beta [K03043; EC 2.7.7.6]
  rpoC (CD187_22730): DNA-directed RNA polymerase subunit beta' [K03046; EC 2.7.7.6]
  CD187_02065: DNA-directed RNA polymerase subunit alpha [K03040; EC 2.7.7.6]
  CD187_00455: DNA-directed RNA polymerase subunit omega [K03060; EC 2.7.7.6]
